One subsystem of Gut microbiome atlas model msp_0114, a genome-scale metabolic model of Bacteroides coprophilus (metagenomic species pangenome msp_0114): 8 reactions.
The model file names no subsystems; reactions are grouped by the subsystem or pathway that their identifiers have in BiGG, VMH, KEGG or MetaCyc, so a group may be only a fragment of its pathway.

- NAD + S-(Hydroxymethyl)glutathione => NADH + H+ + S-Formylglutathione in the cytosol. S-(hydroxymethyl)glutathione dehydrogenase (EC 1.1.1.284), no gene assigned.
- H2O + S-Formylglutathione => GSH + Formate + H+ in the cytosol. S-Formylglutathione hydrolase (EC 3.1.2.12), no gene assigned.
- Coenzyme F420 + H2 => Reduced coenzyme F420 in the cytosol. Hydrogen:(acceptor) oxidoreductase (EC 1.12.98.1), no gene assigned.
- NAD + 1-Hydroxypentane-1,2,5-tricarboxylate => NADH + CO2 + 2-Oxopimelate in the cytosol. 1-Hydroxypentane-1,2,5-tricarboxylate:NAD+ oxidoreductase (EC 1.1.1.-), no gene assigned.
- NAD + 1-Hydroxyhexane-1,2,6-tricarboxylate => NADH + CO2 + 2-Oxosuberate in the cytosol. 1-Hydroxyhexane-1,2,6-tricarboxylate:NAD+ oxidoreductase (EC 1.1.1.-), no gene assigned.
- ATP + D-fructose-6-phosphate => ADP + D-fructose-1,6-bisphosphate in the cytosol. ATP:D-fructose-6-phosphate 1-phosphotransferase (EC 2.7.1.11), no gene assigned.
- H2O + D-fructose-1,6-bisphosphate => Phosphate + H+ + D-fructose-6-phosphate in the cytosol. D-Fructose-1,6-bisphosphate 1-phosphohydrolase (EC 3.1.3.11), no gene assigned.
- D-fructose-1,6-bisphosphate <=> Glycerone-phosphate + Glyceraldehyde3-phosphate in the cytosol. D-Fructose-1,6-bisphosphate D-glyceraldehyde-3-phosphate-lyase (EC 4.1.2.13), no gene assigned.

Subsystem: Methane metabolism